Organism: Hoylesella buccalis FDAARGOS 1588, genome GCF_020735565.1 (Bacteroidota); 1 of 9 orthologous groups of one pathway present.

- UbiG, 2-polyprenyl-6-hydroxyphenol methylase (COG2227; EC 2.1.1.222): LK429_RS04360 (WP_048739352.1, 256 aa)
  a 3-(all-trans-polyprenyl)benzene-1,2-diol + S-adenosyl-L-methionine = a 2-methoxy-6-(all-trans-polyprenyl)phenol + S-adenosyl-L-homocysteine + H(+)
Not found in this genome: UbiC (COG3161), UbiA (COG0382), UbiD (COG0043), UbiX (COG0163), UbiH (COG0654), AarF (COG0661), COQ7 (COG2941), COQ4 (COG5031)

Pathway or system: Ubiquinone biosynthesis.
